Ammonia assimilation cycle

Organism: Oryza longistaminata
Source: Plant Reactome R-OLO-1119443; GO: ammonia assimilation cycle (GO:0019676)

Inferred computationally, by protein orthology, from the curated rice pathway; names of forms and residue numbers follow that pathway's proteins.

Part of: Inorganic nutrients metabolism

Steps (the source gives no order):

(1) Formation of L-Gln from L-Glu in cytosol
Inputs: NH3 + ATP + L-Glu
Outputs: ADP + L-Gln + Pi
Location: cytosol
Enzyme or catalyst: glutamate-ammonia ligase, glutamine synthetase activity (EC 6.3.1.2)
Where:
  L-Glu = L-glutamate(1-)
  L-Gln = L-glutamine zwitterion
  glutamate-ammonia ligase = any of KN538739.1_FG016, KN541558.1_FG002, KN538872.1_FG004
Leads on, in another pathway, to: L-glutamine+2-oxaloglutarate+ 2 reduced ferredoxins->2 L-glutamate+2 oxidized ferredoxins (in Glutamate biosynthesis V); glutamate synthesis (NADH dependent) plastidic (in Glutamate biosynthesis IV)

(2) Conversion of L-Gln to L-Glu catalyzed by NADH-GOGAT
Inputs: NADH + H+ + 2OG + L-Gln
Outputs: NAD+ + L-Glu
Location: plastid stroma
Enzyme or catalyst: KN539018.1_FG002 [chloroplast stroma], glutamate synthase (NADH) activity (EC 1.4.1.14)
Where:
  2OG = 2-oxoglutarate(2-)

(3) Conversion of L-Gln to L-Glu catalyzed by Fd-GOGAT
Inputs: 2OG + a reduced ferredoxin + L-Gln
Outputs: an oxidized ferredoxin + L-Glu
Location: plastid stroma
Enzyme or catalyst: KN539849.1_FG002 [chloroplast stroma], glutamate synthase (ferredoxin) activity (EC 1.4.7.1)

Genes (5): KN538739.1_FG016, KN538872.1_FG004, KN539018.1_FG002, KN539849.1_FG002, KN541558.1_FG002